A KEGG organism pathway
Organism: Limosilactobacillus gastricus (Prokaryotes > Bacteria > Bacilli > Limosilactobacillus)
Projected from a reference pathway through KEGG orthologs, so not all of it need apply to this organism.

## Genes
  LG045_07090: D-alanine--D-alanine ligase [K01921; EC 6.3.2.4]
  LG045_07955: alanine racemase [K01775; EC 5.1.1.1]

This pathway is Vancomycin resistance - Limosilactobacillus gastricus.
KEGG pathway lgas01502
Class: Human Diseases > Drug resistance: antimicrobial
